Organism: Sphingopyxis flava. Proteins placed by automatic annotation (unreviewed entries).

Sub-pathway: 2-dehydro-3-deoxy-D-gluconate from pectin
Step 4 of 5: 5-dehydro-4-deoxy-D-glucuronate isomerase (EC 5.3.1.17). Genes: kduI (SAMN06295937_100581, A0A1T5B2E1)
  5-dehydro-4-deoxy-D-glucuronate = 3-deoxy-D-glycero-2,5-hexodiulosonate [RHEA:23896]

Pathway: pectin degradation (glycan metabolism) in Sphingopyxis flava.
